5-phospho-alpha-D-ribose 1-diphosphate biosynthesis in Marinomonas posidonica IVIA-Po-181

Class: Metabolic intermediate biosynthesis. Proteins placed by automatic annotation (unreviewed entries).

Sub-pathway: 5-phospho-alpha-D-ribose 1-diphosphate from D-ribose 5-phosphate (route I)
Step 1 of 1: ribose-phosphate diphosphokinase (EC 2.7.6.1). Genes: prs (Mar181_0699, F6CRJ2)
  D-ribose 5-phosphate + ATP = 5-phospho-alpha-D-ribose 1-diphosphate + AMP + H(+) [RHEA:15609]
